Dimethylallyl diphosphate biosynthesis in Gracilibacillus salitolerans

Class: Isoprenoid biosynthesis. Proteins placed by automatic annotation (unreviewed entries).

Sub-pathway: dimethylallyl diphosphate from (2E)-4-hydroxy-3-methylbutenyl diphosphate
Step 1 of 1: 4-hydroxy-3-methylbut-2-enyl diphosphate reductase (EC 1.17.7.4). Genes: ispH (GI584_13295, A0A5Q2TLJ3)
  dimethylallyl diphosphate + 2 oxidized [2Fe-2S]-[ferredoxin] + H2O = (2E)-4-hydroxy-3-methylbut-2-enyl diphosphate + 2 reduced [2Fe-2S]-[ferredoxin] + 2 H(+) [RHEA:24825]
  isopentenyl diphosphate + 2 oxidized [2Fe-2S]-[ferredoxin] + H2O = (2E)-4-hydroxy-3-methylbut-2-enyl diphosphate + 2 reduced [2Fe-2S]-[ferredoxin] + 2 H(+) [RHEA:24488]
